Target: RPL11
Organism: Homo sapiens
Evidence: text mining, prediction, high-throughput screens or automatic expansion of pathway diagrams; not curated as such by hand
Identifier: P62913
Protein name: Large ribosomal subunit protein uL5

Text-mined or predicted regulation:
MYC (Myc proto-oncogene protein) induces transcription of RPL11 [ExTRI; PMID 17599065, 18032916]
TP53 (Cellular tumor antigen p53) induces transcription of RPL11 [ExTRI; PMID 21097889, 22467867]
E2F1 (Transcription factor E2F1) regulates transcription of RPL11 [PAZAR, DoRothEA confidence D; PMID 21310950]
SPI1 (Transcription factor PU.1) induces transcription of RPL11 [ExTRI; PMID 20194507]
Transcription factors without a cited paper, each regulates transcription of RPL11: CEBPA, CTCF, ESR1, ETS1, HNF4A, ZNF263 [PAZAR, DoRothEA confidence D]; SMAD5 [ReMap, DoRothEA confidence D]; TAF1, TBP [ENCODE-proximal]